Chorismate biosynthesis in Abyssibacter profundi

Class: Metabolic intermediate biosynthesis. Proteins placed by automatic annotation (unreviewed entries).

Sub-pathway: chorismate from D-erythrose 4-phosphate and phosphoenolpyruvate
Step 1 of 7: 3-deoxy-7-phosphoheptulonate synthase (EC 2.5.1.54). Genes: DEH80_03290 (A0A363UNG2)
  D-erythrose 4-phosphate + phosphoenolpyruvate + H2O = 7-phospho-2-dehydro-3-deoxy-D-arabino-heptonate + phosphate [RHEA:14717]
Step 2 of 7: 3-dehydroquinate synthase (EC 4.2.3.4). Genes: aroB (DEH80_06415, A0A363UM18)
  7-phospho-2-dehydro-3-deoxy-D-arabino-heptonate = 3-dehydroquinate + phosphate [RHEA:21968]
Step 3 of 7: 3-dehydroquinate dehydratase (EC 4.2.1.10). Genes: aroQ (DEH80_11090, A0A363UJZ1)
  3-dehydroquinate = 3-dehydroshikimate + H2O [RHEA:21096]
Step 4 of 7: shikimate dehydrogenase (NADP(+)) (EC 1.1.1.25). Genes: aroE (DEH80_14110, A0A383XRA1)
  shikimate + NADP(+) = 3-dehydroshikimate + NADPH + H(+) [RHEA:17737]
Step 5 of 7: shikimate kinase (EC 2.7.1.71). Genes: aroK (DEH80_06420, A0A363UM12)
  shikimate + ATP = 3-phosphoshikimate + ADP + H(+) [RHEA:13121]
Step 6 of 7: 3-phosphoshikimate 1-carboxyvinyltransferase (EC 2.5.1.19). Genes: aroA (DEH80_04860, A0A363UMX8)
  3-phosphoshikimate + phosphoenolpyruvate = 5-O-(1-carboxyvinyl)-3-phosphoshikimate + phosphate [RHEA:21256]
Step 7 of 7: chorismate synthase (EC 4.2.3.5). Genes: aroC (DEH80_10230, A0A363UKG1)
  5-O-(1-carboxyvinyl)-3-phosphoshikimate = chorismate + phosphate [RHEA:21020]
